A KEGG organism pathway
Organism: Microcella daejeonensis (Prokaryotes > Bacteria > Actinomycetota > Microcella)
The steps and any description are KEGG's general ones. This genome's genes are matched to them by orthology.

Reactions:
- Phosphatidate => CDP-diacylglycerol. CTP + Phosphatidate <=> Diphosphate + CDP-diacylglycerol (R01799, EC 2.7.7.41). Catalysed by phosphatidate cytidylyltransferase: OVN18_09035.
- 1,2-Diacyl-sn-glycerol => Phosphatidate. ATP + 1,2-Diacyl-sn-glycerol <=> ADP + Phosphatidate (R02240, EC 2.7.1.107). Catalysed by diacylglycerol kinase (ATP): OVN18_01470.
- sn-Glycero-3-phosphocholine => sn-Glycerol 3-phosphate + Choline. sn-Glycero-3-phosphocholine + H2O <=> Choline + sn-Glycerol 3-phosphate (R01030, EC 3.1.4.46). Catalysed by glycerophosphoryl diester phosphodiesterase: OVN18_06875, OVN18_10615, OVN18_12355.
- sn-Glycerol 3-phosphate <=> Glycerone phosphate. sn-Glycerol 3-phosphate + NAD+ <=> Glycerone phosphate + NADH + H+ (R00842, EC 1.1.1.94). Catalysed by glycerol-3-phosphate dehydrogenase (NAD(P)+): OVN18_01335.
- 1-Acyl-sn-glycerol 3-phosphate => Phosphatidate. Phosphatidate + CoA <=> 1-Acyl-sn-glycerol 3-phosphate + Acyl-CoA (R02241, EC 2.3.1.51). Catalysed by 1-acyl-sn-glycerol-3-phosphate acyltransferase: OVN18_03840, OVN18_12700.
- sn-Glycerol 3-phosphate <=> Glycerone phosphate. sn-Glycerol 3-phosphate + NADP+ <=> Glycerone phosphate + NADPH + H+ (R00844, EC 1.1.1.94). Catalysed by glycerol-3-phosphate dehydrogenase (NAD(P)+): OVN18_01335.
- sn-Glycerol 3-phosphate <=> Glycerone phosphate. sn-Glycerol 3-phosphate + FAD <=> Glycerone phosphate + FADH2 (R00848, EC 1.1.5.3). Catalysed by glycerol-3-phosphate dehydrogenase: OVN18_02625.
- sn-Glycero-3-phosphoethanolamine => Ethanolamine + sn-Glycerol 3-phosphate. sn-Glycero-3-phosphoethanolamine + H2O <=> Ethanolamine + sn-Glycerol 3-phosphate (R01470, EC 3.1.4.46). Catalysed by glycerophosphoryl diester phosphodiesterase: OVN18_06875, OVN18_10615, OVN18_12355.
- CDP-diacylglycerol => Phosphatidylglycerophosphate. CDP-diacylglycerol + sn-Glycerol 3-phosphate <=> CMP + Phosphatidylglycerophosphate (R01801, EC 2.7.8.5). Catalysed by CDP-diacylglycerol---glycerol-3-phosphate 3-phosphatidyltransferase: pgsA (OVN18_00420).
- CDP-diacylglycerol + Phosphatidylglycerol => Cardiolipin. Phosphatidylglycerol + CDP-diacylglycerol <=> Cardiolipin + CMP (R02030, EC 2.7.8.41). Catalysed by cardiolipin synthase (CMP-forming): OVN18_12750.
- Phosphatidylglycerol => Cardiolipin. 2 Phosphatidylglycerol <=> Cardiolipin + Glycerol (R07390, EC 2.7.8.-). Catalysed by cardiolipin synthase A/B: cls (OVN18_03330).

This pathway is Glycerophospholipid metabolism - Microcella daejeonensis.
KEGG pathway mdb00564
Class: Metabolism > Lipid metabolism
